Polyketide sugar unit biosynthesis - Janibacter cremeus
KEGG pathway jcr00523
Organism: Janibacter cremeus (Prokaryotes > Bacteria > Actinomycetota > Janibacter)
Projected from a reference pathway through KEGG orthologs, so not all of it need apply to this organism.
Class: Metabolism > Metabolism of terpenoids and polyketides

[dTDP-L-Rha biosynthesis, Glc-1P => dTDP-L-Rha (module M00793, complete in this genome)]
1. D-Glucose 1-phosphate => dTDP-glucose. dTTP + D-Glucose 1-phosphate <=> Diphosphate + dTDP-glucose (R02328, EC 2.7.7.24). Catalysed by glucose-1-phosphate thymidylyltransferase: rfbA (O9K63_00065), rfbA (O9K63_00485).
2. dTDP-glucose => dTDP-4-oxo-6-deoxy-D-glucose. dTDP-glucose <=> dTDP-4-oxo-6-deoxy-D-glucose + H2O (R06513, EC 4.2.1.46). Catalysed by dTDP-glucose 4,6-dehydratase: rfbB (O9K63_00095), rfbB (O9K63_00515).
3. dTDP-4-oxo-6-deoxy-D-glucose <=> dTDP-4-dehydro-beta-L-rhamnose (R06514, EC 5.1.3.13). Catalysed by dTDP-4-dehydrorhamnose 3,5-epimerase/reductase: O9K63_00085, O9K63_00505.
4. dTDP-4-dehydro-beta-L-rhamnose => dTDP-L-rhamnose. dTDP-L-rhamnose + NADP+ <=> dTDP-4-dehydro-beta-L-rhamnose + NADPH + H+ (R02777, EC 1.1.1.133). Catalysed by dTDP-4-dehydrorhamnose 3,5-epimerase/reductase: O9K63_00085, O9K63_00505.

[Compounds on the reference map, across all species]
D-Glucose 1-phosphate; dTDP-4-dehydro-beta-L-rhamnose; dTDP-glucose; dTDP-6-deoxy-beta-L-talose; dTDP-L-rhamnose; dTDP-4-amino-4,6-dideoxy-D-glucose; dTDP-D-glucuronate; dTDP-3,4-dioxo-2,6-dideoxy-D-glucose; dTDP-D-fucose; dTDP-4-dimethylamino-4,6-dideoxy-5-C-methyl-D-allose; dTDP-4-oxo-5-C-methyl-L-rhamnose; dTDP-4-amino-4,6-dideoxy-5-C-methyl-D-allose; dTDP-4-oxo-6-deoxy-D-glucose; dTDP-3-oxo-6-deoxy-D-glucose; dTDP-3-oxo-4,6-dideoxy-D-glucose; dTDP-3-amino-3,4,6-trideoxy-D-glucose; dTDP-D-desosamine; dTDP-6-deoxy-D-allose; dTDP-3-methyl-4-oxo-2,6-dideoxy-L-allose; dTDP-L-mycarose; Maltol; dTDP-L-megosamine; dTDP-L-olivose; dTDP-L-oleandrose; dTDP-4-oxo-2,6-dideoxy-D-glucose; dTDP-3-amino-3,6-dideoxy-D-glucose; dTDP-4-oxo-6-deoxy-D-allose; dTDP-4-oxo-2,6-dideoxy-L-mannose; dTDP-4-oxo-2,6-dideoxy-D-allose; dTDP-D-mycaminose; dTDP-3-amino-2,3,6-trideoxy-4-keto-D-glucose; dTDP-5-dimethyl-L-lyxose; dTDP-3-oxo-2,6-dideoxy-D-glucose; dTDP-2,6-dideoxy-D-kanosamine; dTDP-D-angolosamine; dTDP-4-oxo-2,3,6-trideoxy-D-glucose; dTDP-4-amino-2,3,4,6-tetradeoxy-D-glucose; dTDP-D-forosamine; dTDP-3-methyl-4-oxo-2,6-dideoxy-D-glucose; dTDP-3-amino-3,6-dideoxy-alpha-D-galactopyranose; dTDP-3-dimethylamino-3,6-dideoxy-alpha-D-galactopyranose; dTDP-3-dehydro-6-deoxy-alpha-D-galactopyranose; dTDP-3-acetamido-3,6-dideoxy-alpha-D-galactopyranose; dTDP-alpha-D-fucofuranose; dTDP-3-O-methyl-4-oxo-2,6-dideoxy-L-mannose; dTDP-3-N,N-dimethylamino-2,3,6-trideoxy-4-keto-D-glucose; dTDP-3-N,N-dimethylamino-4-oxo-2,3,6-trideoxy-L-allose; dTDP-4-hydroxyamino-4,6-dideoxy-alpha-D-glucose; dTDP-4-deoxy-4-thio-alpha-D-digitoxose; dTDP-3-O-methyl-beta-L-rhamnose; dTDP-4-oxo-alpha-D-xylose; dTDP-4-oxo-2-deoxy-alpha-D-pentos-2-ene; dTDP-4-oxo-2-deoxy-beta-L-xylose; dTDP-4-amino-2,4-dideoxy-beta-L-xylose; dTDP-4-methylamino-2,4-dideoxy-beta-L-xylose; dTDP-4-ethylamino-3-O-methyl-2,4-dideoxy-L-threo-pentopyranose; dTDP-3-methyl-4-oxo-alpha-D-ribopyranose; dTDP-madurosamine

[Modules complete in this genome]
- dTDP-L-Rha biosynthesis, Glc-1P => dTDP-L-Rha (M00793)

[Related pathways]
- Novobiocin biosynthesis; Amino sugar and nucleotide sugar metabolism; Streptomycin biosynthesis
